Organism: Digitaria exilis
Source: MapMan bin assignment (PLAZA 5.0)

Genes assigned to this bin (22):
Dexi4A01G0004270, Dexi4A01G0006240, Dexi4A01G0015410, Dexi4B01G0004590, Dexi4B01G0006630, Dexi4B01G0015360, Dexi5A01G0015540, Dexi5A01G0016560, Dexi5B01G0005050, Dexi5B01G0015680, Dexi7A01G0001170, Dexi7A01G0001190, Dexi7A01G0017020, Dexi7B01G0002120, Dexi7B01G0003120, Dexi7B01G0017660, Dexi7B01G0019940, Dexi9A01G0039230, Dexi9A01G0047470, Dexi9B01G0038200, Dexi9B01G0046820, DexiUA01G0020960

MapMan bin: Solute transport > primary active transport > ABC superfamily > ABC1 family > subfamily ABCC transporter
Identifier: 24.1.3.1.2
Parent bin: Solute transport > primary active transport > ABC superfamily > ABC1 family
